A KEGG organism pathway
Organism: Clupea harengus (Atlantic herring) (Eukaryotes > Animals > Fishes > other Teleostei)
Derived from the reference map by orthology, which does not show that the pathway is active here.

[Reactions]
* 1D-myo-Inositol 3-phosphate => myo-Inositol. 1D-myo-Inositol 3-phosphate + H2O <=> myo-Inositol + Orthophosphate (R01187, EC 3.1.3.25). Catalysed by myo-inositol-1(or 4)-monophosphatase: impa2 (122131687).
* myo-Inositol + CDP-diacylglycerol => 1-Phosphatidyl-D-myo-inositol. CDP-diacylglycerol + myo-Inositol <=> CMP + 1-Phosphatidyl-D-myo-inositol (R01802, EC 2.7.8.11). Catalysed by CDP-diacylglycerol--inositol 3-phosphatidyltransferase: cdipt (105912001).
* 1-Phosphatidyl-D-myo-inositol => 1,2-Diacyl-sn-glycerol + Inositol 1-phosphate. 1-Phosphatidyl-D-myo-inositol + H2O <=> Inositol 1-phosphate + 1,2-Diacyl-sn-glycerol (R03332, EC 3.1.4.11). Catalysed by phosphatidylinositol phospholipase C, gamma-1: plcg1 (105904288), 122130602; phosphatidylinositol phospholipase C, delta: plcd1a (105890154), 105890668, plcd1b (105900471), plcd4a (105901775), plcd3b (105905423), plcd4b (105907989); phosphatidylinositol phospholipase C, beta: plcb3 (105894140), plcb2 (105908175), plcb1 (105909410), plcb4a (105909428), plcb4b (105910660), plcb1l (105910663); phosphatidylinositol phospholipase C, gamma-2: 105900725, plcg2 (105904657); phosphatidylinositol phospholipase C, epsilon: plce1 (105891220), 105902333; phosphatidylinositol phospholipase C, zeta: 105910435.
* Inositol 1-phosphate => myo-Inositol. Inositol 1-phosphate + H2O <=> myo-Inositol + Orthophosphate (R01185, EC 3.1.3.25). Catalysed by myo-inositol-1(or 4)-monophosphatase: impa2.
* 1,2-Diacyl-sn-glycerol => Phosphatidate. ATP + 1,2-Diacyl-sn-glycerol <=> ADP + Phosphatidate (R02240, EC 2.7.1.107). Catalysed by diacylglycerol kinase (ATP): dgkza (105889160), dgke (105892294), dgkzb (105892362), dgkg (105893156), dgkh (105893385), dgkab (105897929), dgki (105902585), si:dkey-172j4.3 (105903077), dgkd (105909302), dgkq (105911428).
* Phosphatidate => CDP-diacylglycerol. CTP + Phosphatidate <=> Diphosphate + CDP-diacylglycerol (R01799, EC 2.7.7.41). Catalysed by phosphatidate cytidylyltransferase: cds2 (105890027), cds1 (105901205).
* 1-Phosphatidyl-D-myo-inositol => 1-Phosphatidyl-1D-myo-inositol 4-phosphate. ATP + 1-Phosphatidyl-D-myo-inositol <=> ADP + 1-Phosphatidyl-1D-myo-inositol 4-phosphate (R03361, EC 2.7.1.67). Catalysed by phosphatidylinositol 4-kinase A: pi4kab (105888525), pi4kaa (122130791); phosphatidylinositol 4-kinase type 2: pi4k2a (105896299), 105904356, pi4k2b (105908503); phosphatidylinositol 4-kinase B: pi4kb (105908921), 116224944.
* 1-Phosphatidyl-1D-myo-inositol 4-phosphate => 1-Phosphatidyl-D-myo-inositol 4,5-bisphosphate. ATP + 1-Phosphatidyl-1D-myo-inositol 4-phosphate <=> ADP + 1-Phosphatidyl-D-myo-inositol 4,5-bisphosphate (R03469, EC 2.7.1.68). Catalysed by 1-phosphatidylinositol-4-phosphate 5-kinase: pip5k1ca (105889699), pip5k1bb (105901155), 105901479, 105901717, pip5k1cb (105903912), 105906913, pip5k1ba (105910441).
* 1-Phosphatidyl-D-myo-inositol 4,5-bisphosphate => D-myo-Inositol 1,4,5-trisphosphate + 1,2-Diacyl-sn-glycerol. 1-Phosphatidyl-D-myo-inositol 4,5-bisphosphate + H2O <=> D-myo-Inositol 1,4,5-trisphosphate + 1,2-Diacyl-sn-glycerol (R03435, EC 3.1.4.11). Catalysed by phosphatidylinositol phospholipase C, gamma-1: plcg1, 122130602; phosphatidylinositol phospholipase C, delta: plcd1a, 105890668, plcd1b, plcd4a, plcd3b, plcd4b; phosphatidylinositol phospholipase C, beta: plcb3, plcb2, plcb1, plcb4a, plcb4b, plcb1l; phosphatidylinositol phospholipase C, gamma-2: 105900725, plcg2; phosphatidylinositol phospholipase C, epsilon: plce1, 105902333; phosphatidylinositol phospholipase C, zeta: 105910435.
* D-myo-Inositol 1,4,5-trisphosphate => 1D-myo-Inositol 1,4-bisphosphate. D-myo-Inositol 1,4,5-trisphosphate + H2O <=> 1D-myo-Inositol 1,4-bisphosphate + Orthophosphate (R03394, EC 3.1.3.56). Catalysed by inositol polyphosphate 5-phosphatase INPP5A: inpp5l (105894892).
* 1D-myo-Inositol 1,4-bisphosphate => myo-Inositol 4-phosphate. 1D-myo-Inositol 1,3,4-trisphosphate + H2O <=> D-myo-Inositol 3,4-bisphosphate + Orthophosphate (R03427, EC 3.1.3.57). Catalysed by inositol polyphosphate 1-phosphatase: 105905670, inpp1 (105912196).
* myo-Inositol 4-phosphate => myo-Inositol. myo-Inositol 4-phosphate + H2O <=> myo-Inositol + Orthophosphate (R01186, EC 3.1.3.25). Catalysed by myo-inositol-1(or 4)-monophosphatase: impa2.
* D-myo-Inositol 1,4,5-trisphosphate => 1D-myo-Inositol 1,3,4,5-tetrakisphosphate. ATP + D-myo-Inositol 1,4,5-trisphosphate <=> ADP + 1D-myo-Inositol 1,3,4,5-tetrakisphosphate (R03433, EC 2.7.1.127). Catalysed by 1D-myo-inositol-triphosphate 3-kinase: itpkb (105897791), itpka (105899579), itpkca (105904468), itpkcb (105907828).
* 1D-myo-Inositol 1,3,4,5-tetrakisphosphate => 1D-myo-Inositol 1,3,4-trisphosphate. 1D-myo-Inositol 1,3,4,5-tetrakisphosphate + H2O <=> 1D-myo-Inositol 1,3,4-trisphosphate + Orthophosphate (R03430, EC 3.1.3.56). Catalysed by inositol polyphosphate 5-phosphatase INPP5A: inpp5l.
* 1D-myo-Inositol 1,3,4-trisphosphate => D-myo-Inositol 3,4-bisphosphate. 1D-myo-Inositol 1,4-bisphosphate + H2O <=> myo-Inositol 4-phosphate + Orthophosphate (R03393, EC 3.1.3.57). Catalysed by inositol polyphosphate 1-phosphatase: 105905670, inpp1.
* 1D-myo-Inositol 1,3,4-trisphosphate => 1D-myo-Inositol 1,3,4,6-tetrakisphosphate. ATP + 1D-myo-Inositol 1,3,4-trisphosphate <=> ADP + 1D-myo-Inositol 1,3,4,6-tetrakisphosphate (R03429, EC 2.7.1.159). Catalysed by inositol-1,3,4-trisphosphate 5/6-kinase / inositol-tetrakisphosphate 1-kinase: itpk1a (105897040), 105909690.
* 1D-myo-Inositol 1,3,4,6-tetrakisphosphate => 1D-myo-Inositol 1,3,4,5,6-pentakisphosphate. ATP + 1D-myo-Inositol 1,3,4,6-tetrakisphosphate <=> ADP + 1D-myo-Inositol 1,3,4,5,6-pentakisphosphate (R03478, EC 2.7.1.140). Catalysed by inositol-polyphosphate multikinase: ipmkb (105893580), 105902260.
* 1D-myo-Inositol 1,3,4,5,6-pentakisphosphate => Phytic acid. Phytic acid + ADP <=> 1D-myo-Inositol 1,3,4,5,6-pentakisphosphate + ATP (R05202, EC 2.7.1.158). Catalysed by inositol-pentakisphosphate 2-kinase: ippk (105893519).
* Phytic acid => 1-Diphosinositol pentakisphosphate. ATP + Phytic acid <=> ADP + 1-Diphosinositol pentakisphosphate (R05799, EC 2.7.4.24). Catalysed by inositol-hexakisphosphate/diphosphoinositol-pentakisphosphate 1-kinase: ppip5k2 (105894613), ppip5k1a (105908084), ppip5k1b (105913355).
* 1-Diphosinositol pentakisphosphate => 1D-myo-Inositol 1,5-bis(diphosphate) 2,3,4,6-tetrakisphosphate. ATP + 1-Diphosinositol pentakisphosphate <=> ADP + 1D-myo-Inositol 1,5-bis(diphosphate) 2,3,4,6-tetrakisphosphate (R10548, EC 2.7.4.21). Catalysed by inositol-hexakisphosphate 5-kinase: ip6k1 (105903030), 105912267.
* Phytic acid => 5-PP-InsP5. ATP + Phytic acid <=> ADP + 5-PP-InsP5 (R09087, EC 2.7.4.21). Catalysed by inositol-hexakisphosphate 5-kinase: ip6k1, 105912267.
* 5-PP-InsP5 => 1D-myo-Inositol 1,5-bis(diphosphate) 2,3,4,6-tetrakisphosphate. ATP + 5-PP-InsP5 <=> ADP + 1D-myo-Inositol 1,5-bis(diphosphate) 2,3,4,6-tetrakisphosphate (R08964, EC 2.7.4.24). Catalysed by inositol-hexakisphosphate/diphosphoinositol-pentakisphosphate 1-kinase: ppip5k2, ppip5k1a, ppip5k1b.
* 1D-myo-Inositol 1,3,4-trisphosphate => D-myo-Inositol 1,3-bisphosphate. 1D-myo-Inositol 1,3,4-trisphosphate + H2O <=> D-myo-Inositol 1,3-bisphosphate + Orthophosphate (R10950, EC 3.1.3.66). Catalysed by inositol polyphosphate-4-phosphatase: inpp4ab (105890417), inpp4b (105892567), inpp4aa (105908637).
* D-myo-Inositol 1,3-bisphosphate => Inositol 1-phosphate. D-myo-Inositol 1,3-bisphosphate + H2O <=> Inositol 1-phosphate + Orthophosphate (R03330, EC 3.1.3.64). Catalysed by myotubularin: mtm1 (105891635).
* 1D-myo-Inositol 1,3,4,5-tetrakisphosphate => 1D-myo-Inositol 1,3,4,5,6-pentakisphosphate. ATP + 1D-myo-Inositol 1,3,4,5-tetrakisphosphate <=> ADP + 1D-myo-Inositol 1,3,4,5,6-pentakisphosphate (R10953, EC 2.7.1.151). Catalysed by inositol-polyphosphate multikinase: ipmkb, 105902260.
* D-myo-Inositol 1,4,5-trisphosphate => 1D-myo-Inositol 1,4,5,6-tetrakisphosphate. ATP + D-myo-Inositol 1,4,5-trisphosphate <=> ADP + 1D-myo-Inositol 1,4,5,6-tetrakisphosphate (R05800, EC 2.7.1.151). Catalysed by inositol-polyphosphate multikinase: ipmkb, 105902260.
* 1D-myo-Inositol 1,4,5,6-tetrakisphosphate => 1D-myo-Inositol 1,3,4,5,6-pentakisphosphate. ATP + 1D-myo-Inositol 1,4,5,6-tetrakisphosphate <=> ADP + 1D-myo-Inositol 1,3,4,5,6-pentakisphosphate (R05801, EC 2.7.1.151). Catalysed by inositol-polyphosphate multikinase: ipmkb, 105902260.
* 1-Phosphatidyl-D-myo-inositol 4,5-bisphosphate => 1-Phosphatidyl-1D-myo-inositol 4-phosphate. 1-Phosphatidyl-D-myo-inositol 4,5-bisphosphate + H2O <=> 1-Phosphatidyl-1D-myo-inositol 4-phosphate + Orthophosphate (R04404, EC 3.1.3.36). Catalysed by inositol polyphosphate 5-phosphatase INPP5B/F: ocrl (105893096), inpp5b (105910083); inositol polyphosphate 5-phosphatase INPP5E: inpp5e (105889666); synaptojanin: synj1 (105907447).
* 1-Phosphatidyl-1D-myo-inositol 4-phosphate => 1-Phosphatidyl-1D-myo-inositol 3,4-bisphosphate. ATP + 1-Phosphatidyl-1D-myo-inositol 4-phosphate <=> ADP + 1-Phosphatidyl-1D-myo-inositol 3,4-bisphosphate (R05795, EC 2.7.1.154). Catalysed by phosphatidylinositol-4-phosphate 3-kinase: pik3c2b (105895879), pik3c2a (105905592), pik3c2g (105910366); phosphoinositide-3-kinase regulatory subunit alpha/beta/delta: 105896427, pik3r2 (105900602), pik3r1 (105902185), pik3r3b (105913142), 122129273, 122133228.
* 1-Phosphatidyl-1D-myo-inositol 3,4-bisphosphate => 1-Phosphatidyl-1D-myo-inositol 3-phosphate. D-myo-Inositol 3,4-bisphosphate + H2O <=> 1D-myo-Inositol 3-phosphate + Orthophosphate (R04372, EC 3.1.3.66). Catalysed by inositol polyphosphate-4-phosphatase: inpp4ab, inpp4b, inpp4aa.
* 1-Phosphatidyl-1D-myo-inositol 3-phosphate => 1-Phosphatidyl-D-myo-inositol. 1-Phosphatidyl-1D-myo-inositol 3-phosphate + H2O <=> 1-Phosphatidyl-D-myo-inositol + Orthophosphate (R03363, EC 3.1.3.64, 3.1.3.67). Catalysed by myotubularin: mtm1; phosphatidylinositol-3,4,5-trisphosphate 3-phosphatase and dual-specificity protein phosphatase PTEN: 105900832, ptenb (122130822).
* 1-Phosphatidyl-D-myo-inositol => 1-Phosphatidyl-1D-myo-inositol 3-phosphate. ATP + 1-Phosphatidyl-D-myo-inositol <=> ADP + 1-Phosphatidyl-1D-myo-inositol 3-phosphate (R03362, EC 2.7.1.137, 2.7.1.154). Catalysed by phosphatidylinositol 3-kinase: pik3c3 (105904572); phosphatidylinositol-4-phosphate 3-kinase: pik3c2b, pik3c2a, pik3c2g; phosphoinositide-3-kinase regulatory subunit alpha/beta/delta: 105896427, pik3r2, pik3r1, pik3r3b, 122129273, 122133228.
* 1-Phosphatidyl-1D-myo-inositol 3-phosphate => 1-Phosphatidyl-1D-myo-inositol 3,5-bisphosphate. ATP + 1-Phosphatidyl-1D-myo-inositol 3-phosphate <=> ADP + 1-Phosphatidyl-1D-myo-inositol 3,5-bisphosphate (R05802, EC 2.7.1.150). Catalysed by 1-phosphatidylinositol-3-phosphate 5-kinase: pikfyve (105899384).
* 1-Phosphatidyl-1D-myo-inositol 3,5-bisphosphate => 1-Phosphatidyl-1D-myo-inositol 5-phosphate. 1-Phosphatidyl-1D-myo-inositol 3,5-bisphosphate + H2O <=> 1-Phosphatidyl-1D-myo-inositol 5-phosphate + Orthophosphate (R10928, EC 3.1.3.95). Catalysed by myotubularin: mtm1; myotubularin-related protein 1/2: mtmr1a (105891634), mtmr1b (122130818), mtmr2 (122131632); myotubularin-related protein 3/4: mtmr3 (105891591), mtmr4 (105896074), 105902545; myotubularin-related protein 6/7/8: mtmr7b (105892583), mtmr8 (105893186), mtmr6 (105905259), mtmr7a (105911691); myotubularin-related protein 14: mtmr14 (105901893).
* 1-Phosphatidyl-1D-myo-inositol 5-phosphate => 1-Phosphatidyl-D-myo-inositol 4,5-bisphosphate. ATP + 1-Phosphatidyl-1D-myo-inositol 5-phosphate <=> ADP + 1-Phosphatidyl-D-myo-inositol 4,5-bisphosphate (R05803, EC 2.7.1.149). Catalysed by 1-phosphatidylinositol-5-phosphate 4-kinase: pip4k2ab (105900626), pip4k2aa (105905257), pip4k2cb (105907834), 105911245, pip4k2ca (105912735).
* 1-Phosphatidyl-D-myo-inositol 4,5-bisphosphate => Phosphatidylinositol-3,4,5-trisphosphate. ATP + 1-Phosphatidyl-D-myo-inositol 4,5-bisphosphate <=> ADP + Phosphatidylinositol-3,4,5-trisphosphate (R04545, EC 2.7.1.153). Catalysed by phosphatidylinositol-4,5-bisphosphate 3-kinase catalytic subunit alpha/beta/delta: zgc:158659 (105891463), pik3cd (105898972), pik3cb (105912914), pik3ca (105913206); phosphoinositide-3-kinase regulatory subunit alpha/beta/delta: 105896427, pik3r2, pik3r1, pik3r3b, 122129273, 122133228.
* Phosphatidylinositol-3,4,5-trisphosphate => 1-Phosphatidyl-D-myo-inositol 4,5-bisphosphate. Phosphatidylinositol-3,4,5-trisphosphate + H2O <=> 1-Phosphatidyl-D-myo-inositol 4,5-bisphosphate + Orthophosphate (R04513, EC 3.1.3.67). Catalysed by phosphatidylinositol-3,4,5-trisphosphate 3-phosphatase and dual-specificity protein phosphatase PTEN: 105900832, ptenb.
* 1-Phosphatidyl-D-myo-inositol 4,5-bisphosphate => 1-Phosphatidyl-1D-myo-inositol 5-phosphate. 1-Phosphatidyl-D-myo-inositol 4,5-bisphosphate + H2O <=> 1-Phosphatidyl-1D-myo-inositol 5-phosphate + Orthophosphate (R08981, EC 3.1.3.78). Catalysed by phosphatidylinositol-4,5-bisphosphate 4-phosphatase: pip4p1b (105904855), pip4p1a (105905620), pip4p2 (105907741), pip4p1b (122133737).
* Phosphatidylinositol-3,4,5-trisphosphate => 1-Phosphatidyl-1D-myo-inositol 3,4-bisphosphate. Phosphatidylinositol-3,4,5-trisphosphate + H2O <=> 1-Phosphatidyl-1D-myo-inositol 3,4-bisphosphate + Orthophosphate (R09827, EC 3.1.3.36, 3.1.3.86). Catalysed by inositol polyphosphate 5-phosphatase INPP5B/F: ocrl, inpp5b; phosphatidylinositol-3,4,5-trisphosphate 5-phosphatase 1: inpp5d (105898308); phosphatidylinositol-3,4,5-trisphosphate 5-phosphatase 2: inppl1b (105911365); inositol polyphosphate 5-phosphatase INPP5E: inpp5e; synaptojanin: synj1.
* 1-Phosphatidyl-1D-myo-inositol 3,4-bisphosphate => 1-Phosphatidyl-1D-myo-inositol 4-phosphate. 1-Phosphatidyl-1D-myo-inositol 3,4-bisphosphate + H2O <=> 1-Phosphatidyl-1D-myo-inositol 4-phosphate + Orthophosphate (R06875, EC 3.1.3.64). Catalysed by myotubularin: mtm1.
* 1-Phosphatidyl-1D-myo-inositol 4-phosphate => 1,2-Diacyl-sn-glycerol + 1D-myo-Inositol 1,4-bisphosphate. 1-Phosphatidyl-1D-myo-inositol 4-phosphate + H2O <=> 1D-myo-Inositol 1,4-bisphosphate + 1,2-Diacyl-sn-glycerol (R10952, EC 3.1.4.11). Catalysed by phosphatidylinositol phospholipase C, gamma-1: plcg1, 122130602; phosphatidylinositol phospholipase C, delta: plcd1a, 105890668, plcd1b, plcd4a, plcd3b, plcd4b; phosphatidylinositol phospholipase C, beta: plcb3, plcb2, plcb1, plcb4a, plcb4b, plcb1l; phosphatidylinositol phospholipase C, gamma-2: 105900725, plcg2; phosphatidylinositol phospholipase C, epsilon: plce1, 105902333; phosphatidylinositol phospholipase C, zeta: 105910435.
* 1-Phosphatidyl-1D-myo-inositol 4-phosphate => 1-Phosphatidyl-D-myo-inositol. 1-Phosphatidyl-1D-myo-inositol 4-phosphate + H2O <=> 1-Phosphatidyl-D-myo-inositol + Orthophosphate (R11680, EC 3.1.3.-). Catalysed by phosphatidylinositol 4-phosphatase: sacm1lb (105910108), sacm1la (122132245); phosphatidylinositol 4-phosphatase: inpp5f (122130314).
* 1-Phosphatidyl-D-myo-inositol => 1-Phosphatidyl-1D-myo-inositol 5-phosphate. ATP + 1-Phosphatidyl-D-myo-inositol <=> ADP + 1-Phosphatidyl-1D-myo-inositol 5-phosphate (R10951, EC 2.7.1.150). Catalysed by 1-phosphatidylinositol-3-phosphate 5-kinase: pikfyve.

[Other genes on the map]
* calm1b (105892971): calmodulin-1 [K02183]
* calm1a (105894932): calmodulin-1a [K02183]
* 105895920: calglandulin [K02183]
* calm3a (105899721): calmodulin 3a (phosphorylase kinase, delta) [K02183]
* calml4a (105899742): calmodulin-like protein 4a [K02183]
* calm2a (105900055): calmodulin 2a (phosphorylase kinase, delta) [K02183]
* calm3b (105911337): calmodulin 3b (phosphorylase kinase, delta) [K02183]
* 105912814: calmodulin-like protein 4 [K02183]
* calm2b (122130990): calmodulin-1-like [K02183]
* prkcab (105892049): protein kinase C alpha type isoform X2 [K02677; EC 2.7.11.13]
* prkcaa (105900227): protein kinase C, alpha, a isoform X1 [K02677; EC 2.7.11.13]
* itpr1a (105900774): inositol 1,4,5-triphosphate receptor type 1 [K04958]
* itpr1b (105909947): inositol 1,4,5-triphosphate receptor type 1 [K04958]
* itpr2 (105898040): inositol 1,4,5-triphosphate receptor type 2 [K04959]
* itpr3 (105894296): inositol 1,4,5-triphosphate receptor type 3 [K04960]
* bpnt2 (105893831): Golgi-resident PAP phosphatase [K15759; EC 3.1.3.7]
* 105899995: protein kinase C beta type [K19662; EC 2.7.11.13]
* prkcba (105905767): LOW QUALITY PROTEIN: protein kinase C, beta a [K19662; EC 2.7.11.13]
* prkcg (105894611): protein kinase C gamma type [K19663; EC 2.7.11.13]

This pathway is Phosphatidylinositol signaling system - Clupea harengus (Atlantic herring).
KEGG pathway char04070
Class: Environmental Information Processing > Signal transduction
